1-deoxy-D-xylulose 5-phosphate biosynthesis in Planktothrix tepida PCC 9214

Class: Metabolic intermediate biosynthesis. Proteins placed by automatic annotation (unreviewed entries).

Sub-pathway: 1-deoxy-D-xylulose 5-phosphate from D-glyceraldehyde 3-phosphate and pyruvate
Step 1 of 1: 1-deoxy-D-xylulose-5-phosphate synthase (EC 2.2.1.7). Genes: dxs (PL9214290119, A0A1J1LG27)
  D-glyceraldehyde 3-phosphate + pyruvate + H(+) = 1-deoxy-D-xylulose 5-phosphate + CO2 [RHEA:12605]
